F8WFG9
Organism: Rattus norvegicus (translated from human by orthology)
Identifier: F8WFG9

Regulation collected from pathway and interaction resources:
1. A0A0G2JSI8 regulates transcription of F8WFG9 [HTRIdb; PMID 20610535]
2. Nr1i2 (Nuclear receptor subfamily 1 group I member 2) induces transcription of F8WFG9 [HTRI, HTRIdb, DoRothEA confidence D; PMID 19129222]
3. Binding partners, no direction known: Polr3h [HINT, HPRD; PMID 33335104, 33558764, 33558766, 33674783, 33961781, 34675218, 35271311, 37165065, 12391170]